Vesicle trafficking > retrograde trafficking > vesicle tethering > COG tethering complex
Marchantia polymorpha, MapMan bin assignment (MapMan store resource 538)

Identifier: 22.2.3.1
Parent bin: Vesicle trafficking > retrograde trafficking > vesicle tethering
Child terms with annotated genes: Vesicle trafficking > retrograde trafficking > vesicle tethering > COG tethering complex > component COG1 (1); Vesicle trafficking > retrograde trafficking > vesicle tethering > COG tethering complex > component COG2 (1); Vesicle trafficking > retrograde trafficking > vesicle tethering > COG tethering complex > component COG3 (1); Vesicle trafficking > retrograde trafficking > vesicle tethering > COG tethering complex > component COG4 (1); Vesicle trafficking > retrograde trafficking > vesicle tethering > COG tethering complex > component COG5 (1); Vesicle trafficking > retrograde trafficking > vesicle tethering > COG tethering complex > component COG6 (1); Vesicle trafficking > retrograde trafficking > vesicle tethering > COG tethering complex > component COG7 (1); Vesicle trafficking > retrograde trafficking > vesicle tethering > COG tethering complex > component COG8 (1)

Vesicle trafficking > retrograde trafficking > vesicle tethering > COG tethering complex > component COG1 (1):
mapoly0006s0304

Vesicle trafficking > retrograde trafficking > vesicle tethering > COG tethering complex > component COG2 (1):
mapoly0003s0046

Vesicle trafficking > retrograde trafficking > vesicle tethering > COG tethering complex > component COG3 (1):
- mapoly0109s0022

Vesicle trafficking > retrograde trafficking > vesicle tethering > COG tethering complex > component COG4 (1):
- mapoly0151s0016

Vesicle trafficking > retrograde trafficking > vesicle tethering > COG tethering complex > component COG5 (1):
mapoly0082s0010

Vesicle trafficking > retrograde trafficking > vesicle tethering > COG tethering complex > component COG6 (1):
- mapoly0009s0222

Vesicle trafficking > retrograde trafficking > vesicle tethering > COG tethering complex > component COG7 (1):
- mapoly0007s0274

Vesicle trafficking > retrograde trafficking > vesicle tethering > COG tethering complex > component COG8 (1):
- mapoly0087s0038
